Cellular respiration > oxidative phosphorylation > cytochrome c oxidase complex > core components > component COX6a
Zoysia japonica ssp. nagirizaki, MapMan bin assignment (PLAZA 5.0)

Identifier: 2.4.5.1.6
Parent bin: Cellular respiration > oxidative phosphorylation > cytochrome c oxidase complex > core components

Genes assigned to this bin (4):
Zjn_sc00014.1.g05860.1.sm.mkhc, Zjn_sc00075.1.g00210.1.sm.mk, Zjn_sc00088.1.g00430.1.sm.mkhc, Zjn_sc00013.1.g05720.1.sm.mkhc
